A KEGG organism pathway
Organism: Actimicrobium sp. CCC2.4 (Prokaryotes > Bacteria > Betaproteobacteria > Actimicrobium)
The steps and any description are KEGG's general ones. This genome's genes are matched to them by orthology.

## Reactions
* Phenol => 4-Hydroxybenzoate. 4-Hydroxybenzoate <=> Phenol + CO2 (R01238, EC 4.1.1.61). Catalysed by flavin prenyltransferase: RHM62_00175.
* Crotonoyl-CoA => (S)-3-Hydroxybutanoyl-CoA. (S)-3-Hydroxybutanoyl-CoA <=> Crotonoyl-CoA + H2O (R03026, EC 4.2.1.17). Catalysed by enoyl-CoA hydratase: RHM62_00030.
* Benzamide => Benzoate. Benzamide + H2O <=> Benzoate + Ammonia (R05590, EC 3.5.1.4). Catalysed by amidase: RHM62_04690, RHM62_04805, RHM62_18355.
* 3-Hydroxyaminophenol <=> Aminohydroquinone (R06988, EC 5.4.4.3). Catalysed by 3-(hydroxyamino)phenol mutase: glnA (RHM62_16080).
* 3-Hydroxyaminophenol <=> 4-Aminocatechol (R09284, EC 5.4.4.3). Catalysed by 3-(hydroxyamino)phenol mutase: glnA.
* Links 4-Nitrobenzoate and 4-Hydroxylaminobenzoate. 4-Nitrobenzoate + 2 NADPH + 2 H+ <=> 4-Hydroxylaminobenzoate + 2 NADP+ + H2O (R13557, EC 1.7.1.-). Catalysed by 4-nitrobenzoate reductase: RHM62_06910.

The pathway described above: Aminobenzoate degradation - Actimicrobium sp. CCC2.4
KEGG pathway actb00627
Class: Metabolism > Xenobiotics biodegradation and metabolism
